Target: Mtmr7
Organism: Mus musculus (translated from human by orthology)
Identifier: Q9Z2C9
Protein name: Phosphatidylinositol-3-phosphate phosphatase MTMR7

Regulation collected from pathway and interaction resources:
Ar (Androgen receptor) regulates transcription of Mtmr7 [HTRIdb; PMID 20610535]
Hif1a (Hypoxia-inducible factor 1-alpha) regulates transcription of Mtmr7 [HTRIdb; PMID 19828020]
Binding partners, no direction known: Mtmr9 [HINT, HPRD, HuRI, IntAct; PMID 12890864, 27880917, 33961781, 25416956, 29892012, 31515488, 32296183]